Pyruvate oxidation in Thermacetogenium phaeum DSM 12270

Genome GCF_000305935.1 (Clostridia); 7 of 10 orthologous groups present.

- AcoB, Pyruvate/2-oxoglutarate/acetoin dehydrogenase complex, dehydrogenase (E1) component, beta subunit (COG0022; EC 1.2.4.1): TPH_RS09760 (WP_015051035.1, 323 aa)
  N(6)-[(R)-lipoyl]-L-lysyl-[protein] + pyruvate + H(+) = N(6)-[(R)-S(8)-acetyldihydrolipoyl]-L-lysyl-[protein] + CO2
- AceF, Pyruvate/2-oxoglutarate dehydrogenase complex, dihydrolipoamide acyltransferase (E2) component (COG0508; EC 2.3.1.12): TPH_RS09750 (WP_015051033.1, 385 aa)
  N(6)-[(R)-dihydrolipoyl]-L-lysyl-[protein] + acetyl-CoA = N(6)-[(R)-S(8)-acetyldihydrolipoyl]-L-lysyl-[protein] + CoA
- PorA, Pyruvate:ferredoxin oxidoreductase or related 2-oxoacid:ferredoxin oxidoreductase, alpha subunit (COG0674; EC 1.2.7.1): TPH_RS11880 (WP_015051439.1, 367 aa), TPH_RS14315 (WP_015051913.1, 368 aa)
  2 oxidized [2Fe-2S]-[ferredoxin] + pyruvate + CoA = 2 reduced [2Fe-2S]-[ferredoxin] + acetyl-CoA + CO2 + H(+)
- PorB, Pyruvate:ferredoxin oxidoreductase or related 2-oxoacid:ferredoxin oxidoreductase, beta subunit (COG1013; EC 1.2.7.1): TPH_RS11875 (WP_015051438.1, 255 aa), TPH_RS14310 (WP_015051912.1, 249 aa)
  2 oxidized [2Fe-2S]-[ferredoxin] + pyruvate + CoA = 2 reduced [2Fe-2S]-[ferredoxin] + acetyl-CoA + CO2 + H(+)
- PorG, Pyruvate:ferredoxin oxidoreductase or related 2-oxoacid:ferredoxin oxidoreductase, gamma subunit (COG1014; EC 1.2.7.1): TPH_RS02445 (WP_015049641.1, 194 aa), TPH_RS11830 (WP_015051430.1, 194 aa), TPH_RS11870 (WP_015051437.1, 190 aa), TPH_RS14305 (WP_015051911.1, 190 aa)
  2 oxidized [2Fe-2S]-[ferredoxin] + pyruvate + CoA = 2 reduced [2Fe-2S]-[ferredoxin] + acetyl-CoA + CO2 + H(+)
- AcoA, TPP-dependent pyruvate or acetoin dehydrogenase subunit alpha (COG1071; EC 1.2.4.1): TPH_RS09765 (WP_015051036.1, 320 aa)
  N(6)-[(R)-lipoyl]-L-lysyl-[protein] + pyruvate + H(+) = N(6)-[(R)-S(8)-acetyldihydrolipoyl]-L-lysyl-[protein] + CO2
- PflD, Pyruvate-formate lyase (COG1882; EC 2.3.1.54): TPH_RS04805 (WP_015050070.1, 751 aa)
  formate + acetyl-CoA = pyruvate + CoA
Not found in this genome: PorD (COG1144), AceE (COG2609), PDC1 (COG3961)
